Molybdopterin biosynthesis in Pseudothauera lacus

Class: Cofactor biosynthesis. Proteins placed by automatic annotation (unreviewed entries).

Member: molybdopterin synthase (EC 2.8.1.12). Genes: C8261_07005 (A0A2T4IHD3)
  2 [molybdopterin-synthase sulfur-carrier protein]-C-terminal-Gly-aminoethanethioate + cyclic pyranopterin phosphate + H2O = molybdopterin + 2 [molybdopterin-synthase sulfur-carrier protein]-C-terminal Gly-Gly + 2 H(+) [RHEA:26333]
Member: molybdopterin adenylyltransferase (EC 2.7.7.75). Genes: C8261_11210 (A0A2T4IEH2)
  molybdopterin + ATP + H(+) = adenylyl-molybdopterin + diphosphate [RHEA:31331]
Member: molybdopterin molybdotransferase (EC 2.10.1.1). Genes: C8261_07015 (A0A2T4IH89)
  adenylyl-molybdopterin + molybdate = Mo-molybdopterin + AMP + H(+) [RHEA:35047]
Member: GTP 3',8-cyclase (EC 4.1.99.22). Genes: moaA (C8261_00615, A0A2T4IJK5)
  GTP + AH2 + S-adenosyl-L-methionine = (8S)-3',8-cyclo-7,8-dihydroguanosine 5'-triphosphate + 5'-deoxyadenosine + L-methionine + A + H(+) [RHEA:49576]
Member: cyclic pyranopterin monophosphate synthase (EC 4.6.1.17). Genes: moaC (C8261_15690, A0A2T4IBS3)
  (8S)-3',8-cyclo-7,8-dihydroguanosine 5'-triphosphate = cyclic pyranopterin phosphate + diphosphate [RHEA:49580]
